# Fructose and mannose metabolism - Thiothrix subterranea
KEGG pathway tsb00051
Organism: Thiothrix subterranea (Prokaryotes > Bacteria > other Gammaproteobacteria > Thiothrix)
Projected from a reference pathway through KEGG orthologs, so not all of it need apply to this organism.
Class: Metabolism > Carbohydrate metabolism

[GDP-Man biosynthesis, Fru-6P => GDP-Man (module M01000, complete in this genome)]
1. D-Fructose 6-phosphate <=> D-Mannose 6-phosphate. D-Mannose 6-phosphate <=> D-Fructose 6-phosphate (R00772, EC 5.3.1.8). Catalysed by mannose-1-phosphate guanylyltransferase / mannose-6-phosphate isomerase: HMY34_08560.
2. D-Mannose 6-phosphate <=> D-Mannose 1-phosphate (R01818, EC 5.4.2.8). Catalysed by phosphomannomutase: HMY34_06340; phosphomannomutase / phosphoglucomutase: HMY34_02215.
3. D-Mannose 1-phosphate => GDP-mannose. GTP + D-Mannose 1-phosphate <=> Diphosphate + GDP-mannose (R00885, EC 2.7.7.13). Catalysed by mannose-1-phosphate guanylyltransferase: HMY34_03040; mannose-1-phosphate guanylyltransferase / mannose-6-phosphate isomerase: HMY34_08560.

[GDP-L-Fuc biosynthesis, GDP-Man => GDP-L-Fuc (module M01016, complete in this genome)]
1. GDP-mannose => GDP-4-dehydro-6-deoxy-D-mannose. GDP-mannose <=> GDP-4-dehydro-6-deoxy-D-mannose + H2O (R00888, EC 4.2.1.47). Catalysed by GDPmannose 4,6-dehydratase: gmd (HMY34_08570).
2. GDP-4-dehydro-6-deoxy-D-mannose => GDP-L-fucose. GDP-L-fucose + NADP+ <=> GDP-4-dehydro-6-deoxy-D-mannose + NADPH + H+ (R05692, EC 1.1.1.271). Catalysed by GDP-L-fucose synthase: HMY34_08565, HMY34_14845.

[Further reactions]
* D-Fructose => D-Fructose 6-phosphate. ATP + D-Fructose <=> ADP + D-Fructose 6-phosphate (R00760, EC 2.7.1.4). Catalysed by fructokinase: HMY34_07420.
* D-Fructose 6-phosphate => D-Fructose 1,6-bisphosphate. ATP + D-Fructose 6-phosphate <=> ADP + D-Fructose 1,6-bisphosphate (R00756, EC 2.7.1.11). Catalysed by ATP-dependent phosphofructokinase / diphosphate-dependent phosphofructokinase: HMY34_11200.
* D-Fructose 1,6-bisphosphate => D-Fructose 6-phosphate. D-Fructose 1,6-bisphosphate + H2O <=> D-Fructose 6-phosphate + Orthophosphate (R00762, EC 3.1.3.11). Catalysed by fructose-1,6-bisphosphatase I: HMY34_09065.
* D-Fructose 6-phosphate <=> D-Fructose 1,6-bisphosphate. Diphosphate + D-Fructose 6-phosphate <=> Orthophosphate + D-Fructose 1,6-bisphosphate (R00764, EC 2.7.1.90). Catalysed by ATP-dependent phosphofructokinase / diphosphate-dependent phosphofructokinase: HMY34_11200.
* D-Fructose 1,6-bisphosphate <=> D-Glyceraldehyde 3-phosphate. D-Fructose 1,6-bisphosphate <=> Glycerone phosphate + D-Glyceraldehyde 3-phosphate (R01068, EC 4.1.2.13). Catalysed by fructose-bisphosphate aldolase, class II: HMY34_11335.
* D-Glyceraldehyde 3-phosphate <=> Glycerone phosphate (R01015, EC 5.3.1.1). Catalysed by triosephosphate isomerase (TIM): HMY34_03615.
* D-Fructose 1-phosphate <=> Glycerone phosphate + D-Glyceraldehyde (R02568, EC 4.1.2.13). Catalysed by fructose-bisphosphate aldolase, class II: HMY34_11335.

[Modules complete in this genome]
* GDP-L-Fuc biosynthesis, GDP-Man => GDP-L-Fuc (M01016)
* GDP-Man biosynthesis, Fru-6P => GDP-Man (M01000)
